One subsystem of 498199.7 (emmamglass/ProbioticsAndWomensHealth), a genome-scale metabolic model of Dietzia cercidiphylli: 14 reactions and 27 genes.
The model file names no subsystems; reactions are grouped by the subsystem or pathway that their identifiers have in BiGG, VMH, KEGG or MetaCyc, so a group may be only a fragment of its pathway.
Identifiers like dpc:A6048_14965 are KEGG genes, often of other species, which seem to stand in for this genome's matching genes.

- Glyceraldehyde3-phosphate + Glycerone-phosphate <=> D-fructose-1,6-bisphosphate in the cytosol. Fructose-Bisphosphate Aldolase, Putative (EC 4.1.2.13), encoded by dpc:A6048_14965.
- ATP + D-fructose-6-phosphate <=> ADP + H+ + D-fructose-1,6-bisphosphate in the cytosol. Phosphofructokinase (EC 2.7.1.11), encoded by dpc:A6048_09690.
- H2O + D-fructose-1,6-bisphosphate <=> Phosphate + D-fructose-6-phosphate in the cytosol. Fructose-1,6-Bisphosphatase, Putative / D-Fructose-1,6-Bisphosphate 1-Phosphohydrolase, Putative / Fbpase, Putative (EC 3.1.3.11), encoded by diz:CT688_10175.
- p-hydroxyphenylpyruvate + 4--1-D-Ribitylamino-5-aminouracil + H2O + 2 S-Adenosyl-L-methionine => Oxalate + 2 5'-Deoxyadenosine + 7,8-didemethyl-8-hydroxy-5-deazariboflavin + NH3 + 2 L-Methionine + 3 H+ in the cytosol. 4-hydroxyphenylpyruvate:5-amino-6-(D-ribitylamino)uracil 4-hydroxybenzyltransferase (EC 2.5.1.77), encoded by rav:AAT18_08315.
- lactyl-(2)-diphospho-(5')-guanosine + 7,8-didemethyl-8-hydroxy-5-deazariboflavin => 10-[(2S,3S,4R)-5-{[(1S)-1-carboxylatoethyl phosphonato]oxy}-2,3,4-trihydroxypentyl]-8-hydroxy- 2,4-dioxo-2H,3H,4H,10H-pyrimido[4,5-b]quinolin-3-ide + H+ + GMP in the cytosol. (2S)-Lactyl-2-Diphospho-5'-Guanosine:7,8-Didemethyl-8-Hydroxy-5-Deazariboflavin Lactylphosphotransferase (EC 2.7.8.28), encoded by dpc:A6048_04615.
- L-Glutamate + GTP + 10-[(2S,3S,4R)-5-{[(1S)-1-carboxylatoethyl phosphonato]oxy}-2,3,4-trihydroxypentyl]-8-hydroxy- 2,4-dioxo-2H,3H,4H,10H-pyrimido[4,5-b]quinolin-3-ide => Coenzyme F420-1 + Phosphate + GDP + H+ in the cytosol. L-glutamate:coenzyme F420-0 ligase (GDP-forming) (EC 6.3.2.31), encoded by diz:CT688_04535.
- Coenzyme F420-1 + L-Glutamate + GTP => Phosphate + GDP + H+ + Coenzyme F420 in the cytosol. L-glutamate:coenzyme F420-1 ligase (GDP-forming) (EC 6.3.2.34), encoded by diz:CT688_04535.
- Reduced coenzyme F420 + 5,10-Methylenetetrahydromethanopterin <=> Coenzyme F420 + 5-Methyl-H4MPT + H+ in the cytosol. 5,10-Methylenetetrahydromethanopterin:coenzyme-F420 oxidoreductase (EC 1.5.98.2, 1.5.99.11), encoded by agm:DCE93_00245 or mthn:4412656_00262 or barc:AOA65_0782 or tcu:Tcur_2584 or halr:EFA46_004740 or actw:F7P10_37955 or dpc:A6048_02280 or ave:Arcve_0808 or sti:Sthe_2316.
- H4MPT + L-Serine <=> H2O + Glycine + 5,10-Methylenetetrahydromethanopterin in the cytosol. 5,10-methylenetetrahydromethanopterin:glycine hydroxymethyltransferase (EC 2.1.2.-, 2.1.2.1), encoded by dpc:A6048_10615 or aji:C0Z10_10315.
- CoM-S-S-CoB + Dihydromethanophenazine <=> HTP + Methanophenazine + CoM in the cytosol. Coenzyme B:coenzyme M:methanophenazine oxidoreductase (EC 1.8.98.1), encoded by nom:AAT17_00635.
- Methanamine + L-Glutamate <=> N-Methyl-L-glutamate + NH3 in the cytosol. Methylamine:L-glutamate N-methyltransferase (EC 2.1.1.21), encoded by dpc:A6048_00290 or gah:GAH_01669 or dpc:A6048_00285 or dpc:A6048_00295.
- (CH3)3N + NADH + O2 => (CH3)3NO + H2O + NAD in the cytosol. N,N,N-Trimethylamine,Nadph:Oxygen Oxidoreductase (N-Oxide-Forming) (EC 1.14.13.148, 1.14.13.8), encoded by toy:FO059_01870.
- (2S)-2-(phosphonatooxy)propanoate + GTP <=> PPi + lactyl-(2)-diphospho-(5')-guanosine in the cytosol. GTP:2-phospho-L-lactate guanylyltransferase (EC 2.7.7.68), encoded by dpc:A6048_09530.
- S-(Hydroxymethyl)glutathione + NAD <=> S-Formylglutathione + NADH + H+ in the cytosol. RXN-2962 (EC 1.-.-.-, 1.1.1.284), encoded by msm:MSMEG_6616 or mthn:4412656_03991 or toy:FO059_07865.

Subsystem: Methane metabolism